Pentose phosphate pathway in Slackia heliotrinireducens DSM 20476
Subsystem of EMBL GEMs Slackia heliotrinireducens DSM 20476, a genome-scale metabolic model of Slackia heliotrinireducens DSM 20476. It holds 5 reactions and 5 genes.
The model file names no subsystems; reactions are grouped by the subsystem or pathway that their identifiers have in BiGG, VMH, KEGG or MetaCyc, so a group may be only a fragment of its pathway.

1. Ribose-5-phosphate isomerase, EC 5.3.1.6
   Alpha-D-Ribose 5-phosphate ⇌ D-Ribulose 5-phosphate  (cytosol)
   Genes: WP_012799266.1

2. Ribulose 5-phosphate 3-epimerase, EC 5.1.3.1
   D-Ribulose 5-phosphate ⇌ D-Xylulose 5-phosphate  (cytosol)
   Genes: WP_012798134.1

3. Transketolase, EC 2.2.1.1
   Alpha-D-Ribose 5-phosphate + D-Xylulose 5-phosphate ⇌ Glyceraldehyde 3-phosphate + Sedoheptulose 7-phosphate  (cytosol)
   Genes: WP_012798052.1 and WP_050749624.1

4. Transaldolase, EC 2.2.1.2
   Glyceraldehyde 3-phosphate + Sedoheptulose 7-phosphate ⇌ D-Erythrose 4-phosphate + D-Fructose 6-phosphate  (cytosol)
   Genes: WP_012799477.1

5. Transketolase, EC 2.2.1.1
   D-Erythrose 4-phosphate + D-Xylulose 5-phosphate ⇌ D-Fructose 6-phosphate + Glyceraldehyde 3-phosphate  (cytosol)
   Genes: WP_012798052.1 and WP_050749624.1

Genes: WP_012798134.1, WP_012799266.1, WP_012799477.1, WP_012798052.1, WP_050749624.1